MapMan bin: Protein biosynthesis > ribosome biogenesis > large ribosomal subunit (LSU) > LSU proteome > component RPL6
Species: Quercus lobata
Database: MapMan bin assignment (PLAZA 5.0)
Identifier: 17.1.2.1.4
Parent bin: Protein biosynthesis > ribosome biogenesis > large ribosomal subunit (LSU) > LSU proteome

Genes assigned to this bin (3):
- LOC115952255 (60S ribosomal protein L6-like)
- LOC115973046 (60S ribosomal protein L6-like)
- LOC115986426 (60S ribosomal protein L6-1-like)
